A KEGG organism pathway
Organism: Yersinia rohdei (Prokaryotes > Bacteria > Enterobacteria > Yersinia)
Projected from a reference pathway through KEGG orthologs, so not all of it need apply to this organism.

## Reaction sequence 1
1. Phosphoenolpyruvate + D-Erythrose 4-phosphate => 2-Dehydro-3-deoxy-D-arabino-heptonate 7-phosphate. Phosphoenolpyruvate + D-Erythrose 4-phosphate + H2O <=> 2-Dehydro-3-deoxy-D-arabino-heptonate 7-phosphate + Orthophosphate (R01826, EC 2.5.1.54). Catalysed by 3-deoxy-7-phosphoheptulonate synthase: CH64_1779, CH64_3465, CH64_3809, CH64_725.
2. 2-Dehydro-3-deoxy-D-arabino-heptonate 7-phosphate => 3-Dehydroquinate. 2-Dehydro-3-deoxy-D-arabino-heptonate 7-phosphate <=> 3-Dehydroquinate + Orthophosphate (R03083, EC 4.2.3.4). Catalysed by 3-dehydroquinate synthase: aroB (CH64_2390).
3. 3-Dehydroquinate <=> 3-Dehydroshikimate. 3-Dehydroquinate <=> 3-Dehydroshikimate + H2O (R03084, EC 4.2.1.10). Catalysed by 3-dehydroquinate dehydratase II: aroQ (CH64_2239).
4. 3-Dehydroshikimate <=> Shikimate. Shikimate + NADP+ <=> 3-Dehydroshikimate + NADPH + H+ (R02413, EC 1.1.1.25). Catalysed by shikimate dehydrogenase: aroE (CH64_2305), CH64_922.
5. Shikimate => Shikimate 3-phosphate. ATP + Shikimate <=> ADP + Shikimate 3-phosphate (R02412, EC 2.7.1.71). Catalysed by shikimate kinase: aroK (CH64_2391), aroL (CH64_3530).
6. Shikimate 3-phosphate <=> 5-O-(1-Carboxyvinyl)-3-phosphoshikimate. Phosphoenolpyruvate + Shikimate 3-phosphate <=> Orthophosphate + 5-O-(1-Carboxyvinyl)-3-phosphoshikimate (R03460, EC 2.5.1.19). Catalysed by 3-phosphoshikimate 1-carboxyvinyltransferase: aroA (CH64_1033).
7. 5-O-(1-Carboxyvinyl)-3-phosphoshikimate => Chorismate. 5-O-(1-Carboxyvinyl)-3-phosphoshikimate <=> Chorismate + Orthophosphate (R01714, EC 4.2.3.5). Catalysed by chorismate synthase: aroC (CH64_1261).

## Reaction sequence 2
1. Chorismate => Anthranilate. Chorismate + Ammonia <=> Anthranilate + Pyruvate + H2O (R00985, EC 4.1.3.27). Catalysed by anthranilate synthase component I: trpE (CH64_500); anthranilate synthase component II: trpG (CH64_499). Alternatively: Chorismate + L-Glutamine <=> Anthranilate + Pyruvate + L-Glutamate (R00986, EC 4.1.3.27). Catalysed by anthranilate synthase component I: trpE; anthranilate synthase component II: trpG.
2. Anthranilate <=> N-(5-Phospho-D-ribosyl)anthranilate. N-(5-Phospho-D-ribosyl)anthranilate + Diphosphate <=> Anthranilate + 5-Phospho-alpha-D-ribose 1-diphosphate (R01073, EC 2.4.2.18). Catalysed by anthranilate phosphoribosyltransferase: trpD (CH64_498).
3. N-(5-Phospho-D-ribosyl)anthranilate <=> 1-(2-Carboxyphenylamino)-1-deoxy-D-ribulose 5-phosphate (R03509, EC 5.3.1.24). Catalysed by indole-3-glycerol phosphate synthase / phosphoribosylanthranilate isomerase: CH64_497.
4. 1-(2-Carboxyphenylamino)-1-deoxy-D-ribulose 5-phosphate <=> Indoleglycerol phosphate. 1-(2-Carboxyphenylamino)-1-deoxy-D-ribulose 5-phosphate <=> Indoleglycerol phosphate + CO2 + H2O (R03508, EC 4.1.1.48). Catalysed by indole-3-glycerol phosphate synthase / phosphoribosylanthranilate isomerase: CH64_497.
5. Indoleglycerol phosphate <=> L-Tryptophan. L-Serine + Indoleglycerol phosphate <=> L-Tryptophan + D-Glyceraldehyde 3-phosphate + H2O (R02722, EC 4.2.1.20). Catalysed by tryptophan synthase alpha chain: trpA (CH64_495); tryptophan synthase beta chain: trpB (CH64_496).

## Reaction sequence 3
1. Chorismate <=> Prephenate (R01715, EC 5.4.99.5). Catalysed by chorismate mutase / prephenate dehydratase: CH64_3467; chorismate mutase / prephenate dehydrogenase: tyrA (CH64_3466).
2. Prephenate => Phenylpyruvate. Prephenate <=> Phenylpyruvate + H2O + CO2 (R01373, EC 4.2.1.51, 4.2.1.91). Catalysed by cyclohexadienyl dehydratase: CH64_3411; chorismate mutase / prephenate dehydratase: CH64_3467.
3. Phenylpyruvate <=> L-Phenylalanine. L-Phenylalanine + 2-Oxoglutarate <=> Phenylpyruvate + L-Glutamate (R00694, EC 2.6.1.1, 2.6.1.57, 2.6.1.9). Catalysed by aspartate aminotransferase: aspC (CH64_1011); histidinol-phosphate aminotransferase: hisC (CH64_66); aromatic-amino-acid transaminase: tyrB (CH64_2266).

## Reaction sequence 4
1. Chorismate <=> Prephenate. Reaction R01715 (CH64_3467, tyrA), as in step 1 of reaction sequence 3.
2. Prephenate <=> 3-(4-Hydroxyphenyl)pyruvate. Prephenate + NAD+ <=> 3-(4-Hydroxyphenyl)pyruvate + CO2 + NADH + H+ (R01728, EC 1.3.1.12). Catalysed by chorismate mutase / prephenate dehydrogenase: tyrA.
3. 3-(4-Hydroxyphenyl)pyruvate <=> L-Tyrosine. L-Tyrosine + 2-Oxoglutarate <=> 3-(4-Hydroxyphenyl)pyruvate + L-Glutamate (R00734, EC 2.6.1.1, 2.6.1.57, 2.6.1.9). Catalysed by aspartate aminotransferase: aspC; histidinol-phosphate aminotransferase: hisC; aromatic-amino-acid transaminase: tyrB.

## Further reactions
Prephenate => L-Arogenate. Oxaloacetate + L-Arogenate <=> L-Aspartate + Prephenate (R01731, EC 2.6.1.57). Catalysed by aromatic-amino-acid transaminase: tyrB.
L-Arogenate => L-Phenylalanine. L-Arogenate <=> L-Phenylalanine + H2O + CO2 (R00691, EC 4.2.1.51, 4.2.1.91). Catalysed by cyclohexadienyl dehydratase: CH64_3411; chorismate mutase / prephenate dehydratase: CH64_3467.
Indoleglycerol phosphate <=> Indole. Indoleglycerol phosphate <=> Indole + D-Glyceraldehyde 3-phosphate (R02340, EC 4.2.1.20). Catalysed by tryptophan synthase alpha chain: trpA; tryptophan synthase beta chain: trpB.
Indole => L-Tryptophan. L-Serine + Indole <=> L-Tryptophan + H2O (R00674, EC 4.2.1.20). Catalysed by tryptophan synthase alpha chain: trpA; tryptophan synthase beta chain: trpB.

This pathway is Phenylalanine, tyrosine and tryptophan biosynthesis - Yersinia rohdei.
KEGG pathway yro00400
Class: Metabolism > Amino acid metabolism

## Modules complete in this genome
Shikimate pathway, phosphoenolpyruvate + erythrose-4P => chorismate (M00022)
Tryptophan biosynthesis, chorismate => tryptophan (M00023)
Phenylalanine biosynthesis, chorismate => phenylpyruvate => phenylalanine (M00024)
Tyrosine biosynthesis, chorismate => HPP => tyrosine (M00025)
